Multi-process regulation > Rop-GTPase regulatory system > GTPase interactive protein kinase (NCRK)
Zostera marina, MapMan bin assignment (PLAZA 5.0)

Identifier: 27.4.6
Parent bin: Multi-process regulation > Rop-GTPase regulatory system

Genes assigned to this bin (1):
- Zosma03g22310
